Glycolysis in Fructilactobacillus sanfranciscensis TMW 1.1304

Class: Carbohydrate degradation. Proteins placed by automatic annotation (unreviewed entries).

Sub-pathway: D-glyceraldehyde 3-phosphate and glycerone phosphate from D-glucose
Step 2 of 4: glucose-6-phosphate isomerase (EC 5.3.1.9). Genes: pgi (LSA_05790, G2KVJ5)
  alpha-D-glucose 6-phosphate = beta-D-fructose 6-phosphate [RHEA:11816]

Sub-pathway: D-glyceraldehyde 3-phosphate from glycerone phosphate
Step 1 of 1: triose-phosphate isomerase (EC 5.3.1.1). Genes: tpiA (LSA_05290, G2KVF3)
  D-glyceraldehyde 3-phosphate = dihydroxyacetone phosphate [RHEA:18585]

Sub-pathway: pyruvate from D-glyceraldehyde 3-phosphate
Step 2 of 5: phosphoglycerate kinase (EC 2.7.2.3). Genes: pgk (LSA_05280, G2KVF2)
  (2R)-3-phosphoglycerate + ATP = (2R)-3-phospho-glyceroyl phosphate + ADP [RHEA:14801]
Step 3 of 5: phosphoglycerate mutase (2,3-diphosphoglycerate-dependent) (EC 5.4.2.11); phosphoglycerate mutase (2,3-diphosphoglycerate-independent) (EC 5.4.2.12). Genes: gpmA2 (LSA_03840, G2KU17), gpmA1 (LSA_04440, G2KV03)
  (2R)-2-phosphoglycerate = (2R)-3-phosphoglycerate [RHEA:15901]
Step 4 of 5: phosphopyruvate hydratase (EC 4.2.1.11). Genes: eno (LSA_05300, G2KVF4)
  (2R)-2-phosphoglycerate = phosphoenolpyruvate + H2O [RHEA:10164]
Step 5 of 5: pyruvate kinase (EC 2.7.1.40). Genes: pyk (LSA_07670, G2KU71)
  pyruvate + ATP = phosphoenolpyruvate + ADP + H(+) [RHEA:18157]
